Heme O biosynthesis in Herbiconiux ginsengi

Class: Porphyrin-containing compound metabolism. Proteins placed by automatic annotation (unreviewed entries).

Sub-pathway: heme O from protoheme
Step 1 of 1: heme o synthase (EC 2.5.1.141). Genes: ctaB (SAMN05216554_2138, A0A1H3PW63)
  heme b + (2E,6E)-farnesyl diphosphate + H2O = Fe(II)-heme o + diphosphate [RHEA:28070]
